Nicotinate and nicotinamide metabolism in Klebsiella africana
Subsystem of 2489010.4 (emmamglass/ProbioticsAndWomensHealth), a genome-scale metabolic model of Klebsiella africana. It holds 20 reactions and 37 genes.
The model file names no subsystems; reactions are grouped by the subsystem or pathway that their identifiers have in BiGG, VMH, KEGG or MetaCyc, so a group may be only a fragment of its pathway.
The model names genes by KEGG entries, such as kpn:KPN_04251. These are probably homologs, not this organism's own genes.

1. Nad(P)(+) Transhydrogenase (B-Specific), EC 1.6.1.1, 1.6.1.2, 1.6.1.3
   NAD + NADPH <=> NADH + NADP  (cytosol)
   Genes: kpn:KPN_04251 or kqv:B8P98_14880 or laz:A8A57_09715 or kpv:KPNIH29_12090 or sera:Ser39006_013360

2. Maleamate Amidohydrolase, EC 3.5.1.107
   Maleate + NH3 <=> Maleamate + H2O  (cytosol)
   Genes: bge:BC1002_4867

3. NAD diphosphatase, EC 3.6.1.22, 3.6.1.9
   H2O + NAD => AMP + 2 H+ + Nicotinamide ribonucleotide  (cytosol)
   Genes: sphf:DM480_04180 or mpa:MAP_3299c or kva:Kvar_4864 or kpn:KPN_03125

4. Nicotinamide ribonucleotide phosphohydrolase, EC 3.1.3.5
   Nicotinamide ribonucleotide + H2O <=> N-Ribosylnicotinamide + Phosphate  (cytosol)
   Genes: kpp:A79E_0343 or kva:Kvar_4420 or kqv:B8P98_05610 or csh:Closa_3590 or kpv:KPNIH29_06245 or bih:BIP78_1623 or bln:Blon_2163

5. N-ribosylnicotinamide ribohydrolase, EC 3.2.2.-, 3.2.2.1
   H2O + N-Ribosylnicotinamide => Nicotinamide + beta-D-Ribofuranose + H+  (cytosol)
   Genes: ppe:PEPE_0161 or rsq:Rsph17025_1107

6. Nicotinamidase, EC 3.5.1.19, 3.5.1.4
   H2O + Nicotinamide <=> Niacin + NH3  (cytosol)
   Genes: kpm:KPHS_20940 or chih:GWR21_00220

7. Nicotinate D-ribonucleoside:orthophosphate ribosyltransferase, EC 2.4.2.1
   Nicotinate D-ribonucleoside + Phosphate <=> H+ + Niacin + Ribose 1-phosphate  (cytosol)
   Genes: kpu:KP1_0801 or apv:Apar_0977

8. Nicotinate Phosphoribosyltransferase, EC 2.4.2.11
   PPi + Nicotinate ribonucleotide <=> PRPP + Niacin  (cytosol)
   Genes: kpn:KPN_00967 or aaxa:NCTC10138_01451

9. N-Ribosylnicotinamide:orthophosphate ribosyltransferase, EC 2.4.2.1
   Phosphate + N-Ribosylnicotinamide <=> H+ + Nicotinamide + Ribose 1-phosphate  (cytosol)
   Genes: kpu:KP1_0801 or apv:Apar_0977

10. ATP:N-ribosylnicotinamide 5'-phosphotransferase, EC 2.7.1.22
   ATP + N-Ribosylnicotinamide <=> ADP + H+ + Nicotinamide ribonucleotide  (cytosol)
   Genes: kpn:KPN_04845

11. Atp:Nicotinamide-Nucleotide Adenylyltransferase, Nucleus, EC 2.7.7.1, 2.7.7.18
   ATP + Nicotinamide ribonucleotide <=> NAD + PPi  (cytosol)
   Genes: kpn:KPN_04845 or kqv:B8P98_20320 or gdj:Gdia_1083

12. Nicotinamide-D-ribonucleotide amidohydrolase, EC 3.5.1.42
   H2O + Nicotinamide ribonucleotide <=> NH3 + Nicotinate ribonucleotide  (cytosol)
   Genes: ceg:D0C16_07100 or kva:Kvar_1040 or fbl:Fbal_0307

13. Nicotinate D-ribonucleotide phosphohydrolase, EC 3.1.3.5
   Nicotinate ribonucleotide + H2O => Nicotinate D-ribonucleoside + Phosphate  (cytosol)
   Genes: kpp:A79E_0343 or kva:Kvar_4420 or kqv:B8P98_05610 or csh:Closa_3590 or kpv:KPNIH29_06245 or bih:BIP78_1623 or bln:Blon_2163

14. Atp:Nicotinamide-Nucleotide Adenylyltransferase, Nucleus, EC 2.7.7.1, 2.7.7.18
   ATP + Nicotinate ribonucleotide => Deamido-NAD + PPi  (cytosol)
   Genes: kpn:KPN_04845 or kqv:B8P98_20320 or gdj:Gdia_1083

15. Deamino-NAD+ nucleotidohydrolase, EC 3.6.1.22, 3.6.1.9
   H2O + Deamido-NAD <=> AMP + 2 H+ + Nicotinate ribonucleotide  (cytosol)
   Genes: sphf:DM480_04180 or mpa:MAP_3299c or kva:Kvar_4864 or kpn:KPN_03125

16. Nad(+) Synthetase, EC 6.3.1.5, 6.3.5.1
   ATP + NH3 + Deamido-NAD => NAD + PPi + AMP + 2 H+  (cytosol)
   Genes: kpn:KPN_01228

17. Rxnbwi-19.X, EC 2.7.1.23
   ATP + NAD <=> NADP + ADP + H+  (cytosol)
   Genes: kpn:KPN_02937

18. L-Aspartate Oxidase, EC 1.4.3.16
   O2 + L-Aspartate => H2O2 + Iminoaspartate  (cytosol)
   Genes: kpn:KPN_02899

19. Quinolinate Synthase, EC 2.5.1.72
   Iminoaspartate + Glycerone-phosphate => 2 H2O + Phosphate + H+ + Quinolinate  (cytosol)
   Genes: saga:M5M_19155 or kqv:B8P98_19855

20. 2,6-dihydroxypseudooxynicotinehydrolase, EC 3.7.1.-, 3.7.1.19
   2,6-Dihydroxypseudooxynicotine + H2O <=> 4-Methylaminobutyrate + 2,6-Dihydroxypyridine + H+  (cytosol)
   Genes: arx:ARZXY2_4560

Genes: kpp:A79E_0343, kva:Kvar_4420, kqv:B8P98_05610, csh:Closa_3590, kpv:KPNIH29_06245, bih:BIP78_1623, bln:Blon_2163, kpn:KPN_04251, kqv:B8P98_14880, laz:A8A57_09715, kpv:KPNIH29_12090, sera:Ser39006_013360, ppe:PEPE_0161, rsq:Rsph17025_1107, kpn:KPN_04845, kqv:B8P98_20320, gdj:Gdia_1083, saga:M5M_19155, kqv:B8P98_19855, bge:BC1002_4867, sphf:DM480_04180, mpa:MAP_3299c, kva:Kvar_4864, kpn:KPN_03125, kpm:KPHS_20940, chih:GWR21_00220, kpu:KP1_0801, apv:Apar_0977, kpn:KPN_00967, aaxa:NCTC10138_01451, ceg:D0C16_07100, kva:Kvar_1040, fbl:Fbal_0307, kpn:KPN_02937, kpn:KPN_02899, arx:ARZXY2_4560, kpn:KPN_01228